Pathway: Sulfur metabolism - Candidatus Thiothrix putei
KEGG pathway tput00920
Organism: Candidatus Thiothrix putei (Prokaryotes > Bacteria > other Gammaproteobacteria > Thiothrix)
Genes are placed on KEGG's reference pathway by orthology. The organism may not use every step.
Only part of this genome's gene assignments is listed here.
Class: Metabolism > Energy metabolism

Sulfur is an essential element for life and the metabolism of organic sulfur compounds plays an important role in the global sulfur cycle. Sulfur occurs in various oxidation states ranging from +6 in sulfate to -2 in sulfide (H2S). Sulfate reduction can occur in both an energy consuming assimilatory pathway and an energy producing dissimilatory pathway. The assimilatory pathway, which is found in a wide range of organisms, produces reduced sulfur compounds for the biosynthesis of S-containing amino acids and does not lead to direct excretion of sulfide. In the dissimilatory pathway, which is restricted to obligatory anaerobic bacterial and archaeal lineages, sulfate (or sulfur) is the terminal electron acceptor of the respiratory chain producing large quantities of inorganic sulfide. Both pathways start from the activation of sulfate by reaction with ATP to form adenylyl sulfate (APS). In the assimilatory pathway APS is converted to 3'-phosphoadenylyl sulfate (PAPS) and then reduced to sulfite, and sulfite is further reduced to sulfide by the assimilatory sulfite reductase. In the dissimilatory pathway APS is directly reduced to sulfite, and sulfite is further reduced to sulfide by the dissimilatory sulfite reductase. The capacity for oxidation of sulfur is quite widespread among bacteria and archaea, comprising phototrophs and chemolithoautotrophs. The SOX (sulfur-oxidation) system is a well-known sulfur oxidation pathway and is found in both photosynthetic and non-photosynthetic sulfur-oxidizing bacteria. Green sulfur bacteria and purple sulfur bacteria carry out anoxygenic photosynthesis with reduced sulfur compounds such as sulfide and elemental sulfur, as well as thiosulfate (in some species with the SOX system), as the electron donor for photoautotrophic growth. In some chemolithoautotrophic sulfur oxidizers (such as Thiobacillus denitrificans), it has been suggested that dissimilatory sulfur reduction enzymes operate in the reverse direction, forming a sulfur oxidation pathway from sulfite to APS and then to sulfate.

Dissimilatory sulfate reduction, sulfate => H2S (module M00596, partly present)
(1) Sulfate <=> Adenylyl sulfate. ATP + Sulfate <=> Diphosphate + Adenylyl sulfate (R00529, EC 2.7.7.4). Catalysed by sulfate adenylyltransferase: sat (QJT81_03280).
(2) Adenylyl sulfate <=> Sulfite. AMP + Sulfite + FAD <=> Adenylyl sulfate + FADH2 (R08553, EC 1.8.99.2). Catalysed by adenylylsulfate reductase, subunit A: aprA (QJT81_03290); adenylylsulfate reductase, subunit B: aprB (QJT81_03285).
(3) Sulfite <=> Protein-trisulfide. Protein-trisulfide + NAD+ + 3 H2O <=> Protein dithiol + Sulfite + NADH + H+ (R00861, EC 1.8.1.22). Catalysed by dissimilatory sulfite reductase alpha subunit: dsrA (QJT81_16905); dissimilatory sulfite reductase beta subunit: dsrB (QJT81_16900); dissimilatory sulfite reductase flavoprotein subunit: QJT81_16865.
(4) Protein-trisulfide <=> Hydrogen sulfide. Hydrogen sulfide + Protein dithiol + 2 p-Benzoquinone <=> Protein-trisulfide + 2 Hydroquinone (R13227, EC 1.8.5.10). Catalysed by [DsrC]-trisulfide reductase subunit O: QJT81_16855; [DsrC]-trisulfide reductase subunit P: nrfD (QJT81_16850).

Further reactions
* Adenylyl sulfate => 3'-Phosphoadenylyl sulfate. ATP + Adenylyl sulfate <=> ADP + 3'-Phosphoadenylyl sulfate (R00509, EC 2.7.1.25). Catalysed by adenylylsulfate kinase: cysC (QJT81_08680).
* L-Serine => O-Acetyl-L-serine. L-Serine + Acetyl-CoA <=> O-Acetyl-L-serine + CoA (R00586, EC 2.3.1.30). Catalysed by serine O-acetyltransferase: cysE (QJT81_17245).
* Thiosulfate => Sulfate. Thiosulfate + 5 H2O + 8 Ferricytochrome c <=> 2 Sulfate + 8 Ferrocytochrome c + 10 H+ (R10151). Catalysed by L-cysteine S-thiosulfotransferase: soxA (QJT81_01350), soxA (QJT81_09365), soxA (QJT81_16950); L-cysteine S-thiosulfotransferase: soxX (QJT81_01365), soxX (QJT81_16955); sulfur-oxidizing protein SoxY: soxY (QJT81_01345), soxY (QJT81_01360); sulfur-oxidizing protein SoxZ: soxZ (QJT81_01340), soxZ (QJT81_01355).
* 3'-Phosphoadenylyl sulfate => Adenylyl sulfate. 3'-Phosphoadenylyl sulfate + H2O <=> Adenylyl sulfate + Orthophosphate (R00508, EC 3.1.3.7). Catalysed by 3'(2'), 5'-bisphosphate nucleotidase: cysQ (QJT81_03610).
* Trithionate + HO- + NAD+ + 2 H2O <=> 3 HSO3- + NADH + H+ (R00295, EC 1.8.1.22). Catalysed by dissimilatory sulfite reductase alpha subunit: dsrA; dissimilatory sulfite reductase beta subunit: dsrB; dissimilatory sulfite reductase flavoprotein subunit: QJT81_16865.

Modules complete in this genome
* Sulfur oxidation, SOX system, thiosulfate => sulfate (M00595)
